Glycine biosynthesis in Denitrobaculum tricleocarpae

Class: Amino-acid biosynthesis. Proteins placed by automatic annotation (unreviewed entries).

Sub-pathway: glycine from L-serine
Step 1 of 1: glycine hydroxymethyltransferase (EC 2.1.2.1). Genes: glyA (FKG95_22965, A0A545TF31), glyA (FKG95_09945, A0A545TTE9)
  (6R)-5,10-methylene-5,6,7,8-tetrahydrofolate + glycine + H2O = (6S)-5,6,7,8-tetrahydrofolate + L-serine [RHEA:15481]
